Biotin biosynthesis in Anaerotignum propionicum DSM 1682 X2

Genome GCF_001561955.1 (Clostridia); 6 of 8 orthologous groups present.

- UbiE, Ubiquinone/menaquinone biosynthesis C-methylase UbiE/MenG (COG2226): CPRO_RS07155 (WP_066049673.1, 216 aa), CPRO_RS14450 (WP_236782360.1, 199 aa)
- BioF, 7-keto-8-aminopelargonate synthetase (COG0156; EC 2.3.1.47): CPRO_RS01515 (WP_082754391.1, 373 aa)
- BioA, Adenosylmethionine-8-amino-7-oxononanoate aminotransferase (COG0161; EC 2.6.1.62): CPRO_RS07785 (WP_066049985.1, 444 aa)
- BioD, Dethiobiotin synthetase (COG0132; EC 6.3.3.3): CPRO_RS07780 (WP_066049983.1, 224 aa)
- BioB, Biotin synthase (COG0502; EC 2.8.1.6): CPRO_RS07040 (WP_066049609.1, 347 aa), CPRO_RS07775 (WP_066049981.1, 323 aa)
- BirA2, Biotin-protein ligase (COG0340; EC 6.3.4.15): CPRO_RS13370 (WP_066052892.1, 326 aa)
Not found in this genome: CypX (COG2124), BioW (COG1424)
